# Cell cycle organisation > mitosis and meiosis > chromosome segregation > microtubule destabilizing motor protein (Kinesin-13)

Organism: Fragaria vesca
Source: MapMan bin assignment (PLAZA 5.0)

Genes assigned to this bin (3):
- FvH4_1g04820
- FvH4_4g18250
- FvH4_6g31460

Identifier: 13.3.2.4
Parent bin: Cell cycle organisation > mitosis and meiosis > chromosome segregation
